Organism: Streptomyces solincola. Proteins placed by automatic annotation (unreviewed entries).

Other members. Genes: C6N75_29825 (A0A2S9PML0), C6N75_29315 (A0A2S9PMY1), C6N75_27190 (A0A2S9PP17), C6N75_13580 (A0A2S9PWH3)

Pathway: glycosylphosphatidylinositol-anchor biosynthesis (glycolipid biosynthesis) in Streptomyces solincola.
